One subsystem of Chlorella Ohadii GEM (fayazsoleymani/c_ohadii_GEM), a genome-scale metabolic model of Chlorella ohadii: 9 reactions and 21 genes.
The model file names no subsystems; reactions are grouped by the subsystem or pathway that their identifiers have in BiGG, VMH, KEGG or MetaCyc, so a group may be only a fragment of its pathway.

- CoA [mitochondrion] + NAD+ [mitochondrion] + 2-oxoglutarate [mitochondrion] => pmet_2OXOGLUTARATEDEH-RXN [0]. dihydrolipoamide dehydrogenase;2-oxoglutarate dehydrogenase;2-ketoglutarate dehydrogenase system_mitochondrion (EC 1.2.1.105), encoded by (KAI7839906.1 and KAI7843659.1 and KAI7843660.1) or KAI7838140.1.
- (S)-malate [cytoplasm] + NAD+ [cytoplasm] => pmet_MALATE-DEH-RXN [0]. malate dehydrogenase;malate dehydrogenase (NAD-linked);malate dehydrogenase (NAD)_cytoplasm (EC 1.1.1.37), encoded by KAI7836927.1 or (KAI7836254.1 and KAI7845353.1) or KAI7845195.1.
- D-threo-isocitrate => cis-aconitate + H2O in the mitochondrion. D-threo-isocitrate hydro-lyase (cis-aconitate-forming);aconitate hydratase;aconitase, encoded by KAI7840319.1.
- cis-aconitate + H2O => citrate in the mitochondrion. citrate dehydratase;aconitase;aconitate hydratase;citrate hydro-lyase;citrate hydro-lyase (cis-aconitate-forming);Cytoplasmic aconitate hydratase, encoded by KAI7840319.1.
- ADP + phosphate + succinyl-CoA => ATP + CoA + succinate in the mitochondrion. succinyl-CoA synthetase;succinyl-CoA ligase;succinate-CoA ligase;succinyl-CoA synthetase (ADP-forming);Succinyl-CoA ligase (EC 6.2.1.5), encoded by KAI7836378.1 and KAI7836379.1 and KAI7839672.1.
- succinate + ETR-Quinones => fumarate + ETR-Quinols in the mitochondrion. succinate dehydrogenase (quinone) (EC 1.3.5.1), encoded by KAI7835908.1.
- H2O + fumarate => (S)-malate in the mitochondrion. fumarase;fumarase B;fumarate hydratase;fumarase C;fumarase A (EC 4.2.1.2), encoded by KAI7836418.1.
- 2-oxoglutarate + CO2 + NADPH => NADP+ + D-threo-isocitrate in the cytoplasm. NADP+-dependent isocitrate dehydrogenase;NADP-dependent isocitrate dehydrogenase (EC 1.1.1.42), encoded by KAI7835418.1.
- oxaloacetate [mitochondrion] + H2O [mitochondrion] + acetyl-CoA [mitochondrion] => pmet_CITSYN-RXN [0]. citrate synthase (EC 2.3.3.3, 2.3.3.16, 2.3.3.1), encoded by KAI7838692.1 or KAI7839387.1 or KAI7838041.1 or KAI7838691.1 or KAI7837259.1 or KAI7838690.1. Closed in the default model.

Genes: KAI7835908.1, KAI7839906.1, KAI7843659.1, KAI7843660.1, KAI7838140.1, KAI7836927.1, KAI7836254.1, KAI7845353.1, KAI7845195.1, KAI7840319.1, KAI7836418.1, KAI7836378.1, KAI7836379.1, KAI7839672.1, KAI7835418.1, KAI7838692.1, KAI7839387.1, KAI7838041.1, KAI7838691.1, KAI7837259.1, KAI7838690.1

Subsystem: TCA cycle I (prokaryotic)